EMBL GEMs Desulfovirgula thermocuniculi DSM 16036: Folate biosynthesis
Organism: Desulfovirgula thermocuniculi DSM 16036
3 reactions and 2 genes.
The model file names no subsystems; reactions are grouped by the subsystem or pathway that their identifiers have in BiGG, VMH, KEGG or MetaCyc, so a group may be only a fragment of its pathway.

1. Dihydroneopterin aldolase
   Dihydroneopterin => Glycolaldehyde + 2 Amino 4 hydroxy 6 hydroxymethyl 7 8 dihydropteridine  (cytosol)
   Genes: WP_035106767.1

2. Dihydropteroate synthase
   4-Aminobenzoate + 2 Amino 4 hydroxy 6 hydroxymethyl 7 8 dihydropteridine => Dihydropteroate + H2O  (cytosol)
   Genes: WP_035106729.1

3. PABB, EC 2.6.1.85
   Chorismate + Ammonium => 4-amino-4-deoxychorismate + H2O  (cytosol)

Genes: WP_035106767.1, WP_035106729.1